Pathway: Polyketide sugar unit biosynthesis - Conchiformibius steedae
KEGG pathway cste00523
Organism: Conchiformibius steedae (Prokaryotes > Bacteria > Betaproteobacteria > Conchiformibius)
Derived from the reference map by orthology, which does not show that the pathway is active here.
Class: Metabolism > Metabolism of terpenoids and polyketides

## dTDP-L-Rha biosynthesis, Glc-1P => dTDP-L-Rha (module M00793, complete in this genome)
Step 1: D-Glucose 1-phosphate => dTDP-glucose. dTTP + D-Glucose 1-phosphate <=> Diphosphate + dTDP-glucose (R02328, EC 2.7.7.24). Catalysed by glucose-1-phosphate thymidylyltransferase: rfbA (H3L98_08520).
Step 2: dTDP-glucose => dTDP-4-oxo-6-deoxy-D-glucose. dTDP-glucose <=> dTDP-4-oxo-6-deoxy-D-glucose + H2O (R06513, EC 4.2.1.46). Catalysed by dTDP-glucose 4,6-dehydratase: rfbB (H3L98_09160).
Step 3: dTDP-4-oxo-6-deoxy-D-glucose <=> dTDP-4-dehydro-beta-L-rhamnose (R06514, EC 5.1.3.13). Catalysed by dTDP-4-dehydrorhamnose 3,5-epimerase: rfbC (H3L98_08530).
Step 4: dTDP-4-dehydro-beta-L-rhamnose => dTDP-L-rhamnose. dTDP-L-rhamnose + NADP+ <=> dTDP-4-dehydro-beta-L-rhamnose + NADPH + H+ (R02777, EC 1.1.1.133). Catalysed by dTDP-4-dehydrorhamnose reductase: rfbD (H3L98_08525).

## Compounds on the reference map, across all species
D-Glucose 1-phosphate; dTDP-4-dehydro-beta-L-rhamnose; dTDP-glucose; dTDP-6-deoxy-beta-L-talose; dTDP-L-rhamnose; dTDP-4-amino-4,6-dideoxy-D-glucose; dTDP-D-glucuronate; dTDP-3,4-dioxo-2,6-dideoxy-D-glucose; dTDP-D-fucose; dTDP-4-dimethylamino-4,6-dideoxy-5-C-methyl-D-allose; dTDP-4-oxo-5-C-methyl-L-rhamnose; dTDP-4-amino-4,6-dideoxy-5-C-methyl-D-allose; dTDP-4-oxo-6-deoxy-D-glucose; dTDP-3-oxo-6-deoxy-D-glucose; dTDP-3-oxo-4,6-dideoxy-D-glucose; dTDP-3-amino-3,4,6-trideoxy-D-glucose; dTDP-D-desosamine; dTDP-6-deoxy-D-allose; dTDP-3-methyl-4-oxo-2,6-dideoxy-L-allose; dTDP-L-mycarose; Maltol; dTDP-L-megosamine; dTDP-L-olivose; dTDP-L-oleandrose; dTDP-4-oxo-2,6-dideoxy-D-glucose; dTDP-3-amino-3,6-dideoxy-D-glucose; dTDP-4-oxo-6-deoxy-D-allose; dTDP-4-oxo-2,6-dideoxy-L-mannose; dTDP-4-oxo-2,6-dideoxy-D-allose; dTDP-D-mycaminose; dTDP-3-amino-2,3,6-trideoxy-4-keto-D-glucose; dTDP-5-dimethyl-L-lyxose; dTDP-3-oxo-2,6-dideoxy-D-glucose; dTDP-2,6-dideoxy-D-kanosamine; dTDP-D-angolosamine; dTDP-4-oxo-2,3,6-trideoxy-D-glucose; dTDP-4-amino-2,3,4,6-tetradeoxy-D-glucose; dTDP-D-forosamine; dTDP-3-methyl-4-oxo-2,6-dideoxy-D-glucose; dTDP-3-amino-3,6-dideoxy-alpha-D-galactopyranose; dTDP-3-dimethylamino-3,6-dideoxy-alpha-D-galactopyranose; dTDP-3-dehydro-6-deoxy-alpha-D-galactopyranose; dTDP-3-acetamido-3,6-dideoxy-alpha-D-galactopyranose; dTDP-alpha-D-fucofuranose; dTDP-3-O-methyl-4-oxo-2,6-dideoxy-L-mannose; dTDP-3-N,N-dimethylamino-2,3,6-trideoxy-4-keto-D-glucose; dTDP-3-N,N-dimethylamino-4-oxo-2,3,6-trideoxy-L-allose; dTDP-4-hydroxyamino-4,6-dideoxy-alpha-D-glucose; dTDP-4-deoxy-4-thio-alpha-D-digitoxose; dTDP-3-O-methyl-beta-L-rhamnose; dTDP-4-oxo-alpha-D-xylose; dTDP-4-oxo-2-deoxy-alpha-D-pentos-2-ene; dTDP-4-oxo-2-deoxy-beta-L-xylose; dTDP-4-amino-2,4-dideoxy-beta-L-xylose; dTDP-4-methylamino-2,4-dideoxy-beta-L-xylose; dTDP-4-ethylamino-3-O-methyl-2,4-dideoxy-L-threo-pentopyranose; dTDP-3-methyl-4-oxo-alpha-D-ribopyranose; dTDP-madurosamine

## Modules complete in this genome
* dTDP-L-Rha biosynthesis, Glc-1P => dTDP-L-Rha (M00793)

## Related pathways
* Novobiocin biosynthesis; Amino sugar and nucleotide sugar metabolism; Streptomycin biosynthesis
